L-alanine degradation via dehydrogenase pathway in Lysinibacter cavernae

Class: Amino-acid degradation. Proteins placed by automatic annotation (unreviewed entries).

Sub-pathway: NH(3) and pyruvate from L-alanine
Step 1 of 1: alanine dehydrogenase (EC 1.4.1.1). Genes: FHX76_003233 (A0A7X5TVH6)
  L-alanine + NAD(+) + H2O = pyruvate + NH4(+) + NADH + H(+) [RHEA:18405]
